Spermidine biosynthesis in Infirmifilum uzonense

Class: Amine and polyamine biosynthesis. Proteins placed by automatic annotation (unreviewed entries).

Sub-pathway: spermidine from putrescine
Step 1 of 1: spermidine synthase (EC 2.5.1.16); thermospermine synthase (EC 2.5.1.79). Genes: speE (MA03_00875, A0A0F7FK01)
  S-adenosyl 3-(methylsulfanyl)propylamine + putrescine = S-methyl-5'-thioadenosine + spermidine + H(+) [RHEA:12721]
  S-adenosyl 3-(methylsulfanyl)propylamine + spermidine = thermospermine + S-methyl-5'-thioadenosine + H(+) [RHEA:30515]
